A KEGG organism pathway
Organism: Marinobacter psychrophilus (Prokaryotes > Bacteria > other Gammaproteobacteria > Marinobacter)
The steps and any description are KEGG's general ones. This genome's genes are matched to them by orthology.

[Reactions]
- Acrylic acid => Propenoyl-CoA. Acetyl-CoA + Acrylic acid <=> Acetate + Propenoyl-CoA (R05509, EC 2.8.3.12). Catalysed by glutaconate CoA-transferase, subunit A: ABA45_01210; glutaconate CoA-transferase, subunit B: ABA45_01205.
- Acrylonitrile => Acrylamide. Acrylamide <=> Acrylonitrile + H2O (R05379, EC 4.2.1.84). Catalysed by nitrile hydratase subunit alpha: ABA45_07945; nitrile hydratase subunit beta: ABA45_07940.
- Acrylamide => Acrylic acid. Acrylic acid + Ammonia <=> Acrylamide + H2O (R05551, EC 3.5.1.4). Catalysed by amidase: ABA45_09030.
- Phenylacetonitrile => 2-Phenylacetamide. Phenylacetonitrile + H2O <=> 2-Phenylacetamide (R07854, EC 4.2.1.84). Catalysed by nitrile hydratase subunit alpha: ABA45_07945; nitrile hydratase subunit beta: ABA45_07940.
- 2-Phenylacetamide => Phenylacetic acid. 2-Phenylacetamide + H2O <=> Phenylacetic acid + Ammonia (R02540, EC 3.5.1.4). Catalysed by amidase: ABA45_09030.

This pathway is Styrene degradation - Marinobacter psychrophilus.
KEGG pathway mpq00643
Class: Metabolism > Xenobiotics biodegradation and metabolism
